# Virion - Human immunodeficiency virus - Apaloderma vittatum (bar-tailed trogon)
KEGG pathway avit03260
Organism: Apaloderma vittatum (bar-tailed trogon) (Eukaryotes > Animals > Birds > other Telluraves)
Genes are placed on KEGG's reference pathway by orthology. The organism may not use every step.
Only part of this genome's gene assignments is listed here.
Class: Genetic Information Processing > Information processing in viruses

Genes:
104267501: C-C chemokine receptor type 5-like [K04180]
CXCR4 (104277144): C-X-C chemokine receptor type 4 [K04189]
104273496: T-cell surface glycoprotein CD4-like [K06454]
104271698: hepatic lectin-like [K06563]
